Organism: Ceuthmochares aereus. Proteins placed by automatic annotation (unreviewed entries).

Member: deoxyhypusine monooxygenase (EC 1.14.99.29). Genes: Dohh (CEUAER_R12412, A0A7L4KCC2)
  [eIF5A protein]-deoxyhypusine + AH2 + O2 = [eIF5A protein]-hypusine + A + H2O [RHEA:14101]

Pathway: eIF5A hypusination (protein modification) in Ceuthmochares aereus.
